Mitophagy - animal - Folsomia candida
KEGG pathway fcd04137
Organism: Folsomia candida (Eukaryotes > Animals > other Arthropods > Springtails)
Derived from the reference map by orthology, which does not show that the pathway is active here.
Class: Cellular Processes > Transport and catabolism

Interactions and regulation (reference wiring, genes placed by orthology):
Key: -> activation, -| inhibition, => induced expression, =| repressed expression, --- binding, -+- dissociation, ..> indirect effect, -/- lost interaction, ... state change.
110858522 [AMFR] -> the complex of RpL40/RpS27A/110863592 [UBB_C] + Marf group (Marf, Miro, 110851110 [FKBP8], 110845966 [TOM70]) (ubiquitination)
Smurf -> the complex of RpL40/RpS27A/110863592 [UBB_C] + Marf group (ubiquitination)
110853788 [MARCH5] -> the complex of RpL40/RpS27A/110863592 [UBB_C] + Marf group (ubiquitination)
the complex of Pink1 + 110843056 [TOM40] + 110845966 [TOM70] -> 110841595 [SIAH1] group (110841595 [SIAH1], 110841876 [SIAH1], 110841878 [SIAH1], 110844313 [SIAH1], 110845395 [SIAH1], 110851812 [SIAH1], 110854070 [SIAH1], 110854083 [SIAH1], 110854302 [SIAH1], 110854740 [SIAH1], 110854891 [SIAH1], 110855026 [SIAH1], 110855536 [SIAH1], 110857194 [SIAH1], 110857274 [SIAH1], 110859460 [SIAH1], 110859719 [SIAH1], 110861067 [SIAH1], 110861637 [SIAH1], 110861768 [SIAH1]); ari-1; Atg6
the complex of Pink1 + 110843056 [TOM40] + 110845966 [TOM70] -> park (phosphorylation)
ari-1 -> the complex of RpL40/RpS27A/110863592 [UBB_C] + Marf group (ubiquitination)
110841595 [SIAH1] group -> the complex of RpL40/RpS27A/110863592 [UBB_C] + Marf group (ubiquitination)
park -> the complex of RpL40/RpS27A/110863592 [UBB_C] + Marf group (ubiquitination)
park -| Marf
Marf --- Opa1
110844056 [MUL1]/110862623 [MUL1] -> the complex of RpL40/RpS27A/110863592 [UBB_C] + Marf group (ubiquitination)
IKKepsilon -> 110859551 [SQSTM1] (phosphorylation)
110859551 [SQSTM1] --- 110852530 [GABARAP]/110847547 [MAP1LC]/110850907 [MAP1LC]
110851401 [USP30] -| Marf group
Marf group --- 110859551 [SQSTM1]
CkIIalpha/110843373 [CSNK2B]/110845424 [CSNK2B] -| 110845153 [FUNDC1] (phosphorylation)
110845153 [FUNDC1] --- 110852530 [GABARAP]/110847547 [MAP1LC]/110850907 [MAP1LC]
Src64B -| 110845153 [FUNDC1] (phosphorylation)
110850694 [PGAM5]/110854735 [PGAM5] -| 110845153 [FUNDC1] (dephosphorylation)
BNIP3 --- 110852530 [GABARAP]/110847547 [MAP1LC]/110850907 [MAP1LC]
Ras85D/Ras64B/110846429 [MRAS] -> 110845251 [HIF1A]/110860948 [HIF1A] (indirect effect)
110845251 [HIF1A]/110860948 [HIF1A] => BNIP3
eIF2alpha -> crc
crc => park
bsk -> Jra (phosphorylation)
110851110 [FKBP8] --- 110852530 [GABARAP]/110847547 [MAP1LC]/110850907 [MAP1LC]
110844056 [MUL1]/110862623 [MUL1] --- 110852530 [GABARAP]/110847547 [MAP1LC]/110850907 [MAP1LC]
Phb2 --- 110852530 [GABARAP]/110847547 [MAP1LC]/110850907 [MAP1LC]
110841715 [MTX] --- 110852530 [GABARAP]/110847547 [MAP1LC]/110850907 [MAP1LC]
Rabex-5 -> Rab5
the complex of Mon1 + Ccz1 -> 110852967 [RAB7A]/110853064 [RAB7A]
Fis1 -> 110852221 [TBC1D15]
110852221 [TBC1D15] -> 110852967 [RAB7A]/110853064 [RAB7A]

Genes:
RpL40 (110845536): ubiquitin-60S ribosomal protein L40 [K02927]
RpS27A (110853710): ubiquitin-like [K02977]
CkIIalpha (110852149): casein kinase II subunit alpha [K03097; EC 2.7.11.1]
110843373: casein kinase II subunit beta-like [K03115]
110845424: casein kinase II subunit beta [K03115]
eIF2alpha (110842565): eukaryotic translation initiation factor 2 subunit 1-like [K03237]
crc (110848208): cyclic AMP-dependent transcription factor ATF-4 [K04374]
bsk (110845183): stress-activated protein kinase JNK-like [K04440; EC 2.7.11.24]
Jra (110859845): transcription factor AP-1 [K04448]
110841595: putative E3 ubiquitin-protein ligase SINA-like 9 isoform X1 [K04506; EC 2.3.2.27]
110841876: E3 ubiquitin-protein ligase sina-like isoform X1 [K04506; EC 2.3.2.27]
110841878: uncharacterized protein LOC110841878 [K04506; EC 2.3.2.27]
110844313: uncharacterized protein LOC110844313 [K04506; EC 2.3.2.27]
110845395: E3 ubiquitin-protein ligase SINAT5-like isoform X1 [K04506; EC 2.3.2.27]
110851812: E3 ubiquitin-protein ligase SIAH1-like [K04506; EC 2.3.2.27]
110854070: E3 ubiquitin-protein ligase SIAH1B-like [K04506; EC 2.3.2.27]
110854083: E3 ubiquitin-protein ligase SIAH1-like [K04506; EC 2.3.2.27]
110854302: putative E3 ubiquitin-protein ligase SINA-like 9 isoform X1 [K04506; EC 2.3.2.27]
110854740: probable E3 ubiquitin-protein ligase sinah [K04506; EC 2.3.2.27]
110854891: E3 ubiquitin-protein ligase sina-like [K04506; EC 2.3.2.27]
110855026: E3 ubiquitin-protein ligase sina-like [K04506; EC 2.3.2.27]
110855536: E3 ubiquitin-protein ligase siah-1-like [K04506; EC 2.3.2.27]
110857194: E3 ubiquitin-protein ligase sina-like [K04506; EC 2.3.2.27]
110857274: E3 ubiquitin-protein ligase sina-like [K04506; EC 2.3.2.27]
110859460: uncharacterized protein LOC110859460 [K04506; EC 2.3.2.27]
110859719: E3 ubiquitin-protein ligase SINAT3-like [K04506; EC 2.3.2.27]
110861067: putative E3 ubiquitin-protein ligase SINAT1 [K04506; EC 2.3.2.27]
110861637: E3 ubiquitin-protein ligase SINAT3-like [K04506; EC 2.3.2.27]
110861768: E3 ubiquitin-protein ligase Siah1-like [K04506; EC 2.3.2.27]
park (110855883): E3 ubiquitin-protein ligase parkin-like [K04556; EC 2.3.2.31]
Smurf (110853871): E3 ubiquitin-protein ligase SMURF1-like [K04678; EC 2.3.2.26]
IKKepsilon (110842355): serine/threonine-protein kinase TBK1-like [K05410; EC 2.7.11.10]
Pink1 (110845391): serine/threonine-protein kinase PINK1, mitochondrial-like [K05688; EC 2.7.11.1]
Src64B (110842479): tyrosine-protein kinase Src64B-like isoform X1 [K05704; EC 2.7.10.2]
Marf (110846703): mitofusin 2 [K06030; EC 3.6.5.-]
Ras85D (110852840): GTPase HRas [K07827]
Ras64B (110851123): ras-like protein 2 [K07830]
110846429: ras-related protein M-Ras-like [K07831]
Miro (110848399): mitochondrial Rho GTPase 1-like isoform X1 [K07870; EC 3.6.5.-]
Rab5 (110854801): ras-related protein Rab-5B-like [K07888]
110852967: ras-related protein Rab-7a-like [K07897; EC 3.6.5.2]
110853064: ras-related protein Rab-7a-like [K07897; EC 3.6.5.2]
110845251: hypoxia-inducible factor 1-alpha-like isoform X1 [K08268]
110860948: hypoxia-inducible factor 1-alpha-like [K08268]
Atg6 (110844567): beclin-1-like protein [K08334]
110852530: gamma-aminobutyric acid receptor-associated protein [K08341]
110863592: polyubiquitin-C isoform X1 [K08770]
foxo (110859825): forkhead box protein O3 [K09408]
110851110: peptidyl-prolyl cis-trans isomerase FKBP8-like [K09574; EC 5.2.1.8]
110847547: microtubule-associated proteins 1A/1B light chain 3C-like [K10435]
110850907: microtubule-associated proteins 1A/1B light chain 3A-like [K10435]
110858522: E3 ubiquitin-protein ligase AMFR-like [K10636; EC 2.3.2.36]
110853788: E3 ubiquitin-protein ligase MARCH5-like [K10660; EC 2.3.2.27]
110843056: mitochondrial import receptor subunit TOM40 [K11518]
110851401: ubiquitin carboxyl-terminal hydrolase 30 homolog isoform X1 [K11851; EC 3.4.19.12]
ari-1 (110846584): E3 ubiquitin-protein ligase arih1-like [K11968; EC 2.3.2.31]
TER94 (110852852): transitional endoplasmic reticulum ATPase TER94 [K13525]
110859551: protein ref(2)P-like [K14381]
BNIP3 (110857005): uncharacterized protein LOC110857005 [K15464]
110850694: serine/threonine-protein phosphatase PGAM5, mitochondrial-like isoform X1 [K15637; EC 3.1.3.16]
110854735: serine/threonine-protein phosphatase PGAM5, mitochondrial-like [K15637; EC 3.1.3.16]
110844056: mitochondrial ubiquitin ligase activator of nfkb 1-like [K15688; EC 2.3.2.27]
110862623: mitochondrial ubiquitin ligase activator of nfkb 1-like isoform X1 [K15688; EC 2.3.2.27]
Opa1 (110847279): dynamin-like 120 kDa protein, mitochondrial [K17079; EC 3.6.5.5]
Phb2 (110845957): prohibitin-2-like [K17081]
110845966: mitochondrial import receptor subunit TOM70-like [K17768]
110841715: metaxin-1-like [K17776]
Atg9 (110845943): autophagy-related protein 9A-like [K17907]
Fis1 (110860645): mitochondrial fission 1 protein [K17969]
110845153: FUN14 domain-containing protein 1 [K17986]
Rabex-5 (110843149): Rab5 GDP/GTP exchange factor [K20131]
110852221: TBC1 domain family member 15 [K20168]
Mon1 (110852930): vacuolar fusion protein MON1 [K20195]
Ccz1 (110845890): vacuolar fusion protein CCZ1, animal type [K27045]
